cokagem C.okamuranus carotenoid curated: formaldehyde assimilation II (assimilatory RuMP Cycle)
Organism: Cladosiphon okamuranus
7 reactions and 16 genes.

1. transketolase
   D-glyceraldehyde 3-phosphate + D-sedoheptulose 7-phosphate <=> D-xylulose 5-phosphate + D-ribose 5-phosphate  (cytosol)
   Genes: (g7003.t1) or (g4508.t1)

2. ribose-5-phosphate isomerase
   D-ribose 5-phosphate <=> D-ribulose 5-phosphate  (cytosol)
   Genes: g5576.t1

3. ribulose-5-phosphate 3-epimerase
   D-ribulose 5-phosphate <=> D-xylulose 5-phosphate  (cytosol)
   Genes: (g15309.t1) or (g9740.t1)

4. transketolase
   D-erythrose 4-phosphate + D-xylulose 5-phosphate <=> D-glyceraldehyde 3-phosphate + β-D-fructofuranose 6-phosphate  (cytosol)
   Genes: (g7003.t1) or (g4508.t1)

5. 6-phosphofructokinase
   ATP + β-D-fructofuranose 6-phosphate => β-D-fructose 1,6-bisphosphate + H+ + ADP  (cytosol)
   Genes: (g5933.t1) or (g5358.t1) or (g5878.t1)

6. fructose bisphosphate aldolase
   β-D-fructose 1,6-bisphosphate <=> glycerone phosphate + D-glyceraldehyde 3-phosphate  (cytosol)
   Genes: (g17487.t1) or (g4912.t1) or (g3560.t1) or (g8417.t1)

7. transaldolase
   D-sedoheptulose 7-phosphate + D-glyceraldehyde 3-phosphate <=> D-erythrose 4-phosphate + β-D-fructofuranose 6-phosphate  (cytosol)
   Genes: (g6164.t1) or (g6164.t2) or (g6164.t3) or (g6499.t1)